Gut microbiome atlas model msp_1732: Reactions with no subsystem (part 2 of 2)
Organism: unclassified Prevotella (metagenomic species pangenome msp_1732)
371 reactions.

- fa12coa + 1-anteisoheptadecanoyl-sn-glycerol 3-phosphate → CoA + 1,2-dianteisoheptadecanoyl-sn-glycerol 3-phosphate in the cytosol. anteisoheptadecanoyl-1-acylglycerol-3-phosphate O-acyltransferase (EC 2.3.1.51), no gene assigned.
- ATP + CoA + H+ + fa11 → PPi + AMP + fa11coa in the cytosol. FACOAL170(ISO) (EC 6.2.1.3), no gene assigned.
- fa11coa + 1-isoheptadecanoyl-sn-glycerol 3-phosphate → CoA + 1,2-diisoheptadecanoyl-sn-glycerol 3-phosphate in the cytosol. isoheptadecanoyl-1-acylglycerol-3-phosphate O-acyltransferase (EC 2.3.1.51), no gene assigned.
- H2S2O3 + O-Acetyl-L-serine + trdrd → Acetate + Sulfite + L-Cysteine + trdox in the cytosol. cysteine synthase (Thiosulfate) (EC 4.2.99.8, 2.5.1.47, 2.5.1.49), no gene assigned.
- NADH + NH3 + 2-Oxo acid → H2O + NAD + alpha-Amino acid in the cytosol. rxn05778 (EC 1.4.1.1, 1.4.1.2, 1.4.1.3, 1.4.1.4, 1.4.1.5, 1.4.1.7, 1.4.1.8, 1.4.1.9, 1.4.1.10, 1.4.1.12, 1.4.1.15, 1.4.1.19, 1.4.1.20), no gene assigned.
- NADPH + NH3 + 2-Oxo acid → H2O + NADP + alpha-Amino acid in the cytosol. rxn05779 (EC 1.4.1.1, 1.4.1.2, 1.4.1.3, 1.4.1.4, 1.4.1.5, 1.4.1.7, 1.4.1.8, 1.4.1.9, 1.4.1.10, 1.4.1.12, 1.4.1.15, 1.4.1.19, 1.4.1.20), no gene assigned.
- H2O + 3-Acylpyruvate → Pyruvate + Carboxylic acid + H+ in the cytosol. 3-Acylpyruvate acylhydrolase (EC 3.7.1.5), no gene assigned.
- NADH + H+ + Ketone → NAD + Secondary alcohol in the cytosol. Secondary_alcohol:NAD+ oxidoreductase (EC 1.1.1.1), no gene assigned.
- H2O + Phosphate monoester → Phosphate + Alcohol + H+ in the cytosol. Orthophosphoric-monoester phosphohydrolase (alkaline optimum) (EC 3.1.3.1, 3.1.3.2), no gene assigned.
- 2 NADH + H+ + L-Histidine → H2O + 2 NAD + L-Histidinal in the cytosol. L-Histidinal:NAD+ oxidoreductase (EC 1.1.1.23), no gene assigned.
- NADP + H+ + Reducedferredoxin ⇌ NADPH + Oxidizedferredoxin in the cytosol. Ferredoxin:NADP+ oxidoreductase (EC 1.18.1.2), no gene assigned.
- CO2 + H+ + Succinyl-CoA + Reducedferredoxin ⇌ CoA + 2-Oxoglutarate + Oxidizedferredoxin in the cytosol. 2-oxoglutarate synthase (rev) (EC 1.2.7.3), no gene assigned.
- 2-Oxoglutarate + 4-Hydroxy-L-glutamate ⇌ L-Glutamate + 4-Hydroxy-2-oxoglutarate in the cytosol. 4-Hydroxy-L-glutamate:2-oxoglutarate aminotransferase (EC 2.6.1.23, 2.6.1.1), no gene assigned.
- ATP + L-Glutamate + 10-Formyltetrahydrofolate → ADP + Phosphate + H+ + 10-Formyl-THF-L-glutamate in the cytosol. 10-Formyltetrahydrofolate:L-glutamate ligase (ADP-forming) (EC 6.3.2.12, 6.3.2.17), no gene assigned.
- ATP + L-Glutamate + 10-Formyl-THF-L-glutamate → ADP + Phosphate + H+ + 10-Formyl-THF-polyglutamate in the cytosol. 10-Formyltetrahydrofolyl L-glutamate:L-glutamate gamma-ligase (EC 6.3.2.17), no gene assigned.
- NADPH + CO2 + 2-Oxoglutarate → NADP + 2 H+ + Oxalosuccinate in the cytosol. Oxalosuccinate:NADP+ oxidoreductase (decarboxylating) (EC 1.1.1.42), no gene assigned.
- NADH + 2-Oxoglutarate + H+ → NAD + 2-Hydroxyglutarate in the cytosol. rxn11732 (EC 1.1.1.95), no gene assigned.
- NADH + H+ + trans-2,3-Dehydroacyl-[acyl-carrier protein] → NAD + Acyl-[acyl-carrier protein] in the cytosol. acyl-[acyl-carrier-protein]:NAD+ oxidoreductase (EC 1.3.1.9), no gene assigned.
- NADPH + H+ + trans-2,3-Dehydroacyl-[acyl-carrier protein] → NADP + Acyl-[acyl-carrier protein] in the cytosol. Acyl-[acyl-carrier protein]:NADP+ oxidoreductase (A-specific) (EC 1.3.1.10, 1.3.1.39), no gene assigned.
- NADH + H+ + Q → NAD + QH2 in the cytosol. NADH:ubiquinone oxidoreductase (EC 1.6.5.3), no gene assigned.
- H2O + Protein tyrosine phosphate → Phosphate + H+ + Protein tyrosine in the cytosol. Protein-tyrosine-phosphate phosphohydrolase (EC 3.1.3.48), no gene assigned.
- tRNA uridine → tRNA pseudouridine in the cytosol. tRNA-uridine uracilmutase (EC 5.4.99.12), no gene assigned.
- H2O + alpha-L-Fucoside → Alcohol + L-Fucose in the cytosol. alpha-L-fucoside fucohydrolase (EC 3.2.1.51), no gene assigned.
- (R)-3-Hydroxyacyl-CoA ⇌ H2O + cis-2,3-Dehydroacyl-CoA in the cytosol. (3R)-3-Hydroxyacyl-CoA hydro-lyase (EC 4.2.1.17), no gene assigned.
- Base Q + tRNA guanine → H+ + Guanine + tRNA queuine in the cytosol. tRNA-guanine:queuine tRNA-ribosyltransferase (EC 2.4.2.29), no gene assigned.
- H2O + Monoamide of a dicarboxylic acid → NH3 + Dicarboxylate in the cytosol. Monoamide of a dicarboxylic acid amidohydrolase (EC 3.5.1.3), no gene assigned.
- NAD + Protein dithiol → NADH + H+ + Protein disulfide in the cytosol. NADH:protein-disulfide oxidoreductase (EC 1.8.1.8), no gene assigned.
- NADP + Protein dithiol ⇌ NADPH + H+ + Protein disulfide in the cytosol. NADPH:protein-disulfide oxidoreductase (EC 1.8.1.8), no gene assigned.
- UDP-glucose + (Glycerophosphate)n ⇌ UDP + alpha-D-Glucosylpoly(glycerol phosphate) in the cytosol. UDPglucose:poly(glycerol-phosphate) alpha-D-glucosyltransferase (EC 2.4.1.52), no gene assigned.
- H2O + S-(2-Hydroxyacyl)glutathione → GSH + 2-Hydroxy carboxylate in the cytosol. S-(2-Hydroxyacyl)glutathione hydrolase (EC 3.1.2.6), no gene assigned.
- H2O + N-Substituted aminoacyl-tRNA → H+ + tRNA + N-Substituted amino acid in the cytosol. Aminoacyl-tRNA aminoacylhydrolase (EC 3.1.1.29), no gene assigned.
- trdrd + Ribonucleoside diphosphate → H2O + 2'-Deoxyribonucleoside diphosphate + trdox in the cytosol. 2'-Deoxyribonucleoside diphosphate:oxidized-thioredoxin (EC 1.17.4.1), no gene assigned.
- Ribonucleoside triphosphate + trdrd → H2O + 2'-Deoxyribonucleoside triphosphate + trdox in the cytosol. 2'-Deoxyribonucleoside triphosphate:oxydized-thioredoxin (EC 1.17.4.2), no gene assigned.
- H2O + DGDG → Galactose + MGDG in the cytosol. Digalactosyl-diacylglycerol galactohydrolase (EC 3.2.1.22), no gene assigned.
- ATP + H+ + BIOT + Apo-[acetyl-CoA carboxylase] → PPi + AMP + Holo-[acetyl-CoA carboxylase] in the cytosol. Biotin:apo-[acetyl-CoA:carbondioxide ligase (ADP-forming)] ligase (EC 6.3.4.15), no gene assigned.
- UDP-N-acetyl-D-galactosamine + D-Glucuronyl-N-acetyl-1,3-beta-D-galactosaminylproteoglycan ⇌ UDP + N-Acetyl-beta-D-galactosaminyl-1,4-beta-D-glucuronyl-N-acetyl-1,3- beta-D-galactosaminylproteoglycan in the cytosol. UDP-N-acetyl-D-galactosamine:D-glucuronyl-N-acetyl-1,3-beta-D- (EC 2.4.1.175), no gene assigned.
- H2O + GM1 → Galactose + GM2 in the cytosol. D-Galactosyl-N-acetyl-D-galactosaminyl-(N-acetylneuraminyl)-D- (EC 3.2.1.23), no gene assigned.
- S-Adenosyl-L-methionine + Dihydroflavodoxin + [Formate C-acetyltransferase]-glycine ⇌ L-Methionine + 5'-Deoxyadenosine + Flavodoxin semiquinone + [Formate C-acetyltransferase]-glycin-2-yl radical in the cytosol. Formate acetyltransferase-glycine (EC 1.97.1.4), no gene assigned.
- H2O + Cyanoglycoside → D-Glucose + Cyanohydrin in the cytosol. Cyanoglycoside glucohydrolase (EC 3.2.1.21), no gene assigned.
- cis-3-Chloro-2-propene-1-ol → 2 H+ + cis-3-Chloroallyl aldehyde in the cytosol. rxn06889 (EC 1.1.1.1), no gene assigned.
- H2O + Formyl-L-methionyl peptide ⇌ Formate + H+ + Methionyl peptide in the cytosol. Formyl-L-methionyl peptide amidohydrolase (EC 3.5.1.88), no gene assigned.
- 2 H+ + O2- + Reduced rubredoxin ⇌ H2O2 + Oxidized rubredoxin in the cytosol. rubredoxin:superoxide oxidoreductase (EC 1.15.1.2), no gene assigned.
- H2O + Amide → NH3 + Carboxylic acid in the cytosol. rxn07056 (EC 3.5.1.1, 3.5.1.2, 3.5.1.3, 3.5.1.4, 3.5.1.5, 3.5.1.6, 3.5.1.12, 3.5.1.19, 3.5.1.20, 3.5.1.29, 3.5.1.30, 3.5.1.35, 3.5.1.38, 3.5.1.42, 3.5.1.43, 3.5.1.44), no gene assigned.
- NH3 + Amide → H2O + H+ + Amidines in the cytosol. rxn07059 (EC 3.5.3.5, 3.5.3.6, 3.5.3.9, 3.5.3.12, 3.5.3.13), no gene assigned.
- UDPglucuronate + N-Acetyl-beta-D-galactosaminyl-(1->4)-beta-D- glucuronosylproteoglycan ⇌ UDP + beta-D-Glucuronosyl-(1->3)-N-acetyl-beta-D-galactosaminyl-(1->4)- beta-D-glucuronosylproteoglycan in the cytosol. alpha-D-glucuronate:N-acetyl-beta-D-galactosaminyl-(1->4)-beta-D- (EC 2.4.1.226), no gene assigned.
- NADH + H+ + Chinone → NAD + Quinol in the cytosol. NADH:quinone oxidoreductase (EC 1.6.5.2), no gene assigned.
- NADPH + H+ + 3-oxo-cis-dodec-5-enoyl-[acyl-carrier protein] → NADP + (R)-3-hydroxy-cis-dodec-5-enoyl-[acyl-carrier protein] in the cytosol. 3-oxoacyl-[acyl-carrier-protein] reductase (n-C12:1) (EC 1.1.1.100), no gene assigned.
- NADPH + H+ + 3-oxo-cis-myristol-7-eoyl-[acyl-carrier protein] → NADP + (R)-3-hydroxy-cis-myristol-7-eoyl-[acyl-carrier protein] in the cytosol. 3-oxoacyl-[acyl-carrier-protein] reductase (n-C14:1) (EC 1.1.1.100), no gene assigned.
- NADPH + H+ + 3-oxo-cis-palm-9-eoyl-[acyl-carrier protein] → NADP + (R)-3-hydroxy-cis-palm-9-eoyl-[acyl-carrier protein] in the cytosol. 3-oxoacyl-[acyl-carrier-protein] reductase (n-C16:1) (EC 1.1.1.100), no gene assigned.
- NADPH + H+ + 3-Oxooctadecanoyl-[acyl-carrier protein] → NADP + R-3-Hydroxyoctadecanoyl-acyl-carrierprotein- in the cytosol. 3-oxoacyl-[acyl-carrier-protein] reductase (n-C18:0) (EC 1.1.1.100), no gene assigned.
- NADPH + H+ + 3-oxo-cis-vacc-11-enoyl-[acyl-carrier protein] → NADP + (R)-3-hydroxy-cis-vacc-11-enoyl-[acyl-carrier protein] in the cytosol. 3-oxoacyl-[acyl-carrier-protein] reductase (n-C18:1) (EC 1.1.1.100), no gene assigned.
- NADPH + H+ + Acetoacetyl-ACP → NADP + (R)-3-Hydroxyacyl-[acyl-carrier protein] in the cytosol. 3-oxoacyl-[acyl-carrier-protein] reductase (n-C4:0) (EC 1.1.1.100), no gene assigned.
- H2O + N-Acetyl-D-galactosamine 1-phosphate → Phosphate + H+ + N-Acetyl-D-chondrosamine in the cytosol. N-acetyl-D-galactosamine 1-phosphatase (periplasm) (EC 3.1.3.10), no gene assigned.
- Dodecanoyl-ACP + 1-dodecanoyl-sn-glycerol 3-phosphate → ACP + 1,2-didodecanoyl-sn-glycerol 3-phosphate in the cytosol. 1-tetradecanoyl-sn-glycerol 3-phosphate O-acyltransferase (n-C12:0) (EC 2.3.1.51), no gene assigned.
- Tetradecenoyl-ACP + 1-tetradec-7-enoyl-sn-glycerol 3-phosphate ⇌ ACP + 1,2-ditetradec-7-enoyl-sn-glycerol 3-phosphate in the cytosol. 1-tetradec-7-enoyl-sn-glycerol 3-phosphate O-acyltransferase (n-C14:1) (EC 2.3.1.51), no gene assigned.
- Octadecenoyl-ACP + 1-octadec-11-enoyl-sn-glycerol 3-phosphate ⇌ ACP + 1,2-dioctadec-11-enoyl-sn-glycerol 3-phosphate in the cytosol. 1-octadec-7-enoyl-sn-glycerol 3-phosphate O-acyltransferase (n-C18:1) (EC 2.3.1.51), no gene assigned.
- Myristoyl-ACP + 1-tetradecanoyl-sn-glycerol 3-phosphate → ACP + 1,2-ditetradecanoyl-sn-glycerol 3-phosphate in the cytosol. 1-tetradecanoyl-sn-glycerol 3-phosphate O-acyltransferase (n-C14:0) (EC 2.3.1.51), no gene assigned.
- Palmitoyl-ACP + 1-hexadecanoyl-sn-glycerol 3-phosphate → ACP + 1,2-dihexadecanoyl-sn-glycerol 3-phosphate in the cytosol. 1-hexadecanoyl-sn-glycerol 3-phosphate O-acyltransferase (n-C16:0) (EC 2.3.1.51), no gene assigned.
- ATP + 1,2-Diacyl-sn-glycerol didodecanoyl → ADP + 1,2-didodecanoyl-sn-glycerol 3-phosphate in the cytosol. diacylglycerol kinase (n-C12:0) (EC 2.7.1.107), no gene assigned.
- ATP + 1,2-Diacyl-sn-glycerol ditetradecanoyl → ADP + 1,2-ditetradecanoyl-sn-glycerol 3-phosphate in the cytosol. diacylglycerol kinase (n-C14:0) (EC 2.7.1.107), no gene assigned.
- ATP + 1,2-Diacyl-sn-glycerol ditetradec-7-enoyl → ADP + 1,2-ditetradec-7-enoyl-sn-glycerol 3-phosphate in the cytosol. diacylglycerol kinase (n-C14:1) (EC 2.7.1.107), no gene assigned.
- ATP + 1,2-Diacyl-sn-glycerol dihexadecanoyl → ADP + 1,2-dihexadecanoyl-sn-glycerol 3-phosphate in the cytosol. diacylglycerol kinase (n-C16:0) (EC 2.7.1.107), no gene assigned.
- ATP + 1,2-Diacyl-sn-glycerol dihexadec-9-enoyl → ADP + 1,2-dihexadec-9-enoyl-sn-glycerol 3-phosphate in the cytosol. diacylglycerol kinase (n-C16:1) (EC 2.7.1.107), no gene assigned.
- ATP + 1,2-Diacyl-sn-glycerol dioctadecanoyl → ADP + 1,2-dioctadecanoyl-sn-glycerol 3-phosphate in the cytosol. diacylglycerol kinase (n-C18:0) (EC 2.7.1.107), no gene assigned.
- ATP + 1,2-Diacyl-sn-glycerol dioctadec-11-enoyl → ADP + 1,2-dioctadec-11-enoyl-sn-glycerol 3-phosphate in the cytosol. diacylglycerol kinase (n-C18:1) (EC 2.7.1.107), no gene assigned.
- NADH + H+ + trans-3-cis-5-dodecenoyl-[acyl-carrier protein] → NAD + cis-dodec-5-enoyl-[acyl-carrier protein] in the cytosol. enoyl-[acyl-carrier-protein] reductase (NADH) (n-C12:1) (EC 1.3.1.9), no gene assigned.
- NADPH + H+ + trans-3-cis-5-dodecenoyl-[acyl-carrier protein] → NADP + cis-dodec-5-enoyl-[acyl-carrier protein] in the cytosol. enoyl-[acyl-carrier-protein] reductase (NADPH) (n-C12:1) (EC 1.3.1.10), no gene assigned.
- NADH + H+ + trans-3-cis-7-myristoleoyl-[acyl-carrier protein] → NAD + Tetradecenoyl-ACP in the cytosol. enoyl-[acyl-carrier-protein] reductase (NADH) (n-C14:1) (EC 1.3.1.9), no gene assigned.
- H2O + Tetradecenoyl-ACP → H+ + ACP + tetradecenoate in the cytosol. fatty-acyl-ACP hydrolase (EC 3.1.2.14), no gene assigned.
- ATP + CoA + H+ + tetradecenoate → PPi + AMP + Tetradecenoyl-CoA in the cytosol. fatty-acid-CoA ligase (tetradecenoate transport via vectoral Co-A coupling) (EC 6.2.1.3), no gene assigned.
- Tetradecenoyl-CoA ⇌ (2E)-Tetradecenoyl-CoA in the cytosol. tetradecenoyl-coa cis-trans isomerization (EC 5.3.3.8), no gene assigned.
- NADPH + H+ + trans-3-cis-7-myristoleoyl-[acyl-carrier protein] → NADP + Tetradecenoyl-ACP in the cytosol. enoyl-[acyl-carrier-protein] reductase (NADPH) (n-C14:1) (EC 1.3.1.10), no gene assigned.
- NADH + H+ + trans-3-cis-9-palmitoleoyl-[acyl-carrier protein] → NAD + Hexadecenoyl-ACP in the cytosol. enoyl-[acyl-carrier-protein] reductase (NADH) (n-C16:1) (EC 1.3.1.9), no gene assigned.
- Hexadecenoyl-ACP + 1-hexadec-9-enoyl-sn-glycerol 3-phosphate → ACP + 1,2-dihexadec-9-enoyl-sn-glycerol 3-phosphate in the cytosol. 1-hexadec-7-enoyl-sn-glycerol 3-phosphate O-acyltransferase (n-C16:1) (EC 2.3.1.51), no gene assigned.
- H2O + Hexadecenoyl-ACP → H+ + ACP + hexadecenoate in the cytosol. fatty-acyl-ACP hydrolase (EC 3.1.2.14), no gene assigned.
- ATP + CoA + H+ + hexadecenoate → PPi + AMP + Hexadecenoyl-CoA in the cytosol. fatty-acid-CoA ligase (hexadecenoate transport via vectoral Co-A coupling) (EC 6.2.1.3), no gene assigned.
- Hexadecenoyl-CoA ⇌ (2E)-Hexadecenoyl-CoA in the cytosol. hexadecenoyl-coa cis-trans isomerization (EC 5.3.3.8), no gene assigned.
- NADPH + H+ + trans-3-cis-9-palmitoleoyl-[acyl-carrier protein] → NADP + Hexadecenoyl-ACP in the cytosol. enoyl-[acyl-carrier-protein] reductase (NADPH) (n-C16:1) (EC 1.3.1.10), no gene assigned.
- NADH + H+ + trans-octadec-2-enoyl-[acyl-carrier protein] → NAD + Octadecanoyl-ACP in the cytosol. enoyl-[acyl-carrier-protein] reductase (NADH) (n-C18:0) (EC 1.3.1.9), no gene assigned.
- Octadecanoyl-ACP + 1-octadecanoyl-sn-glycerol 3-phosphate → ACP + 1,2-dioctadecanoyl-sn-glycerol 3-phosphate in the cytosol. 1-octadecanoyl-sn-glycerol 3-phosphate O-acyltransferase (n-C18:0) (EC 2.3.1.51), no gene assigned.
- NADPH + H+ + trans-octadec-2-enoyl-[acyl-carrier protein] → NADP + Octadecanoyl-ACP in the cytosol. enoyl-[acyl-carrier-protein] reductase (NADPH) (n-C18:0) (EC 1.3.1.10), no gene assigned.
- NADH + H+ + trans-3-cis-11-vacceoyl-[acyl-carrier protein] → NAD + Octadecenoyl-ACP in the cytosol. enoyl-[acyl-carrier-protein] reductase (NADH) (n-C18:1) (EC 1.3.1.9), no gene assigned.
- H2O + Octadecenoyl-ACP → H+ + ACP + octadecenoate in the cytosol. fatty-acyl-ACP hydrolase (EC 3.1.2.14), no gene assigned.
- ATP + CoA + H+ + octadecenoate → PPi + AMP + Octadecenoyl-CoA in the cytosol. fatty-acid-CoA ligase (octadecenoate transport via vectoral Co-A coupling) (EC 6.2.1.3), no gene assigned.
- Octadecenoyl-CoA ⇌ (2E)-Octadecenoyl-CoA in the cytosol. Octadecenoyl-coa cis-trans isomerization (EC 5.3.3.8), no gene assigned.
- H2O + (2E)-Octadecenoyl-CoA → (S)-3-Hydroxyoctadecanoyl-CoA in the cytosol. 3-hydroxyacyl-CoA dehydratase (3-hydroxyoctadecanoyl-CoA) (EC 4.2.1.17), no gene assigned.
- NAD + (S)-3-Hydroxyoctadecanoyl-CoA ⇌ NADH + H+ + 3-Oxostearoyl-CoA in the cytosol. 3-hydroxyacyl-CoA dehydrogenase (3-oxooctadecanoyl-CoA) (EC 1.1.1.35), no gene assigned.
- NADPH + H+ + trans-3-cis-11-vacceoyl-[acyl-carrier protein] → NADP + Octadecenoyl-ACP in the cytosol. enoyl-[acyl-carrier-protein] reductase (NADPH) (n-C18:1) (EC 1.3.1.10), no gene assigned.
- ATP + CoA + H+ + Decanoate → PPi + AMP + Decanoyl-CoA in the cytosol. fatty-acid-CoA ligase (decanoate transport via vectoral Co-A coupling) (EC 6.2.1.3), no gene assigned.
- ATP + CoA + H+ + ddca → PPi + AMP + Lauroyl-CoA in the cytosol. fatty-acid-CoA ligase (dodecanoate transport via vectoral Co-A coupling) (EC 6.2.1.3), no gene assigned.
- ATP + CoA + H+ + ocdca → PPi + AMP + strcoa in the cytosol. fatty-acid-CoA ligase (octadecanoate transport via vectoral Co-A coupling) (EC 6.2.1.3), no gene assigned.
- strcoa + 1-octadecanoyl-sn-glycerol 3-phosphate → CoA + 1,2-dioctadecanoyl-sn-glycerol 3-phosphate in the cytosol. stearoyl-1-acylglycerol-3-phosphate O-acyltransferase (EC 2.3.1.51), no gene assigned.
- ATP + CoA + H+ + Hexanoate → PPi + AMP + Hexanoyl-CoA in the cytosol. fatty-acid-CoA ligase (hexanoate transport via vectoral Co-A coupling) (EC 6.2.1.3), no gene assigned.
- ATP + CoA + H+ + octanoate → PPi + AMP + Octanoyl-CoA in the cytosol. fatty-acid-CoA ligase (octanoate transport via vectoral Co-A coupling) (EC 6.2.1.3), no gene assigned.
- H2O + D-Galactose 1-phosphate → Phosphate + H+ + Galactose in the cytosol. D-galactose 1-phosphatase (EC 3.1.3.10), no gene assigned.
- H2O + Glycerophosphoserine → L-Serine + Glycerol-3-phosphate in the cytosol. Glycerophosphodiester phosphodiesterase (Glycerophosphoserine) (EC 3.1.4.46), no gene assigned.
- H2O + Glycerophosphoglycerol → Glycerol-3-phosphate + Glycerol in the cytosol. Glycerophosphodiester phosphodiesterase (Glycerophosphoglycerol) (EC 3.1.4.46), no gene assigned.
- ATP + L-Lysine + H+ + tRNA(Lys) → PPi + AMP + L-Lysine-tRNA (Lys) in the cytosol. Lysyl-tRNA synthetase (EC 6.1.1.6), no gene assigned.
- H2O + two disacharide linked murein units, pentapeptide crosslinked tetrapeptide (A2pm->D-ala) (middle of chain) ⇌ Ala-Ala + two disacharide linked murein units, tripeptide crosslinked tetrapeptide (A2pm->D-ala) (middle of chain) in the cytosol. murein L,D-carboxypeptidase (murein5px4p) (periplasm) (EC 3.4.17.13), no gene assigned.
- H2O + two linked disacharide pentapeptide murein units (uncrosslinked, middle of chain) ⇌ Ala-Ala + two linked disacharide pentapeptide and tripeptide murein units (uncrosslinked, middle of chain) in the cytosol. murein L,D-carboxypeptidase (murein5p5p) (periplasm) (EC 3.4.17.13), no gene assigned.
- H2O + dIMP → Phosphate + H+ + Deoxyinosine in the cytosol. 5'-nucleotidase (dIMP) (EC 3.1.3.5), no gene assigned.
- H2O + GTP → H+ + Guanosine + Triphosphate in the cytosol. Nucleoside triphosphate tripolyhydrolase (EC 3.1.5.1), no gene assigned.
- 3-phosphoadenylylsulfate + glutaredoxin (reduced) → Adenosine 3-5-bisphosphate + Sulfite + glutaredoxin (oxidized) in the cytosol. phosphoadenylyl-sulfate reductase (glutaredoxin) (EC 1.8.4.8), no gene assigned.
- H2O + Adenosine 3-5-bisphosphate → Phosphate + AMP + H+ in the cytosol. Adenosine 3',5'-bisphosphate 3'(2')-phosphohydrolase (EC 3.1.3.7), no gene assigned.
- ATP + Phosphate + H+ ⇌ ADP + PPi in the cytosol. polyphosphate kinase (EC 2.7.4.1), no gene assigned.
- H2O + ATP + GTP + Sulfate → Phosphate + PPi + GDP + APS in the cytosol. Sulfate adenyltransferase (EC 2.7.7.4), no gene assigned.
- APS + trdrd → AMP + Sulfite + trdox in the cytosol. APSPTi (EC 1.8.4.10), no gene assigned.
- Amylose ⇌ Glycogen in the cytosol. 1,4-alpha-glucan branching enzyme (EC 2.4.1.18), no gene assigned.
- Phosphate + H+ + Glycogen ⇌ Glucose-1-phosphate + glycogen(n-1) in the cytosol. cpd00155 phosphorylase (EC 2.4.1.1), no gene assigned.
- Phosphate + H+ + branching glycogen ⇌ Glucose-1-phosphate + glycogen(n-1)branch in the cytosol. glycogen phosphorylase (EC 2.4.1.1), no gene assigned.
- ADPglucose + glycogen(n-1) ⇌ ADP + Glycogen in the cytosol. glycogen synthase (ADPGlc) (EC 2.4.1.21), no gene assigned.
- Glycogen ⇌ branching glycogen in the cytosol. 1,4-alpha-glucan branching enzyme (glycogen -> bglycogen) (EC 2.4.1.18), no gene assigned.
- UDP-glucose + glycogen(n-1) ⇌ UDP + Glycogen in the cytosol. glycogen synthase (UDPGlc) (EC 2.4.1.11), no gene assigned.
- ATP + CoA + H+ + hexacosanoate → PPi + AMP + Hexacosanoyl-CoA in the cytosol. fatty-acid--CoA ligase (n-C26:0), peroxisomal (EC 6.2.1.3), no gene assigned.
- ATP + CoA + H+ + tetracosanoate → PPi + AMP + Lignoceroyl-CoA in the cytosol. fatty-acid--CoA ligase (n-C24:0), peroxisomal (EC 6.2.1.3), no gene assigned.
- H2O + Octadecynoyl-ACP → H+ + ACP + octadecynoate in the cytosol. fatty-acyl-ACP hydrolase (EC 3.1.2.14), no gene assigned.
- ATP + CoA + H+ + octadecynoate → PPi + AMP + Octadecynoyl-CoA in the cytosol. fatty-acid--CoA ligase (octadecynoate) (EC 6.2.1.3), no gene assigned.
- NADH + H+ + 3-Oxohexacosyl-CoA → NAD + (S)-3-Hydroxyhexacosyl-CoA in the cytosol. 3-hydroxyacyl-CoA dehydrogenase (3-oxohexacosyl-CoA), peroxisomal (EC 1.1.1.35), no gene assigned.
- H2O + trans-Hexacos-2-enoyl-CoA ⇌ (S)-3-Hydroxyhexacosyl-CoA in the cytosol. 3-hydroxyacyl-CoA dehydratase (3-hydroxyhexacosyl-CoA), peroxisomal (EC 4.2.1.17), no gene assigned.
- AIR → Phosphate + Glycolaldehyde + Toxopyrimidine in the cytosol. 4-amino-5-hydroxymethyl-2-methylpyrimidine synthetase, no gene assigned.
- S-Adenosyl-L-methionine + Cytosine → S-Adenosyl-homocysteine + H+ + 5-Methylcytosine in the cytosol. cytosine 5-methyltransferase (EC 2.1.1.37), no gene assigned.
- 2,3-Dihydroxy-3-methylvalerate → H2O + (R)-2-Oxo-3-methylpentanoate in the cytosol. dihydroxy-acid dehydratase (2,3-dihydroxy-3-methylpentanoate) (EC 4.2.1.9), no gene assigned.
- 2 Acetyl-CoA + Spermine → 2 CoA + 2 H+ + N1,N12-Diacetylspermine in the cytosol. Spermidine acetyltransferase (spermine) (EC 2.3.1.57), no gene assigned.
- Starch ⇌ Dextrin in the cytosol. alpha-amylase (EC 3.2.1.1), no gene assigned.
- 2 H2O + Arabinan ⇌ 3 L-Arabinose in the cytosol. alpha-N-arabinofuranosidase (EC 3.2.1.55), no gene assigned.
- H2O + 1,4-beta-D-Xylan ⇌ Xylose in the cytosol. xylan 1,4-beta-xylosidase (EC 3.2.1.37), no gene assigned.
- ATP + CoA + Fatty acid (Iso-C16:1) → PPi + AMP + Iso-C16:1 CoA in the cytosol. fatty-acid--CoA ligase (Iso-C16:1) (EC 6.2.1.3), no gene assigned.
- ATP + CoA + Fatty acid (Anteiso-C17:1) → PPi + AMP + Anteiso-C17:1 CoA in the cytosol. fatty-acid--CoA ligase (anteiso-C17:1) (EC 6.2.1.3), no gene assigned.
- ATP + CoA + Fatty acid (Iso-C17:1) → PPi + AMP + Iso-C17:1 CoA in the cytosol. fatty-acid--CoA ligase (Iso-C17:1) (EC 6.2.1.3), no gene assigned.
- H2O + CMP + H+ → NH3 + UMP in the cytosol. dCMP deaminase (CMP) (EC 3.5.4.12), no gene assigned.
- NAD + GTP → NADP + GDP in the cytosol. NAD kinase (GTP) (EC 2.7.1.23), no gene assigned.
- NAD + dGTP → NADP + dGDP in the cytosol. NAD kinase (dGTP) (EC 2.7.1.23), no gene assigned.
- NAD + TTP → NADP + dTDP in the cytosol. NAD kinase (dTTP) (EC 2.7.1.23), no gene assigned.
- H2O + Phosphatidylglycerophosphate → Phosphate + H+ + Phospatidylglycerol (Ecoli) in the cytosol. Phosphatidylglycerol phosphate phosphatase (Ecoli) (EC 3.1.3.27), no gene assigned.
- 45 CDPglycerol + N-Acetyl-beta-D-mannosaminyl-1,4-N-acetyl-D- glucosaminyldiphosphoundecaprenol → 45 CMP + Prenol-45n teichoic acid in the cytosol. CDP-glycerol:poly(glycerophosphate) glycerophosphotransferase (EC 2.7.8.12), no gene assigned.
- 45 UDP-glucose + Prenol-45n teichoic acid → 45 UDP + Prenol-45n teichoic acid-glucose substituted in the cytosol. Poly(glycerol-phosphate) alpha-glucosyltransferase (EC 2.4.1.52), no gene assigned.
- Palmitoyl-CoA + 1-hexadecanoyl-sn-glycerol 3-phosphate → CoA + 1,2-dihexadecanoyl-sn-glycerol 3-phosphate in the cytosol. palmitoyl-1-acylglycerol-3-phosphate O-acyltransferase (EC 2.3.1.51), no gene assigned.
- Myristoyl-CoA + 1-tetradecanoyl-sn-glycerol 3-phosphate → CoA + 1,2-ditetradecanoyl-sn-glycerol 3-phosphate in the cytosol. myristoyl-1-acylglycerol-3-phosphate O-acyltransferase (EC 2.3.1.51), no gene assigned.
- CO2 + Diisoheptadecanoylphosphatidylethanolamine → 2 H+ + Diisoheptadecanoylphosphatidylserine in the cytosol. isoheptadecanoyl-phosphatidylserine decarboxylase (EC 4.1.1.65), no gene assigned.
- CO2 + Dianteisoheptadecanoylphosphatidylethanolamine → 2 H+ + Dianteisoheptadecanoylphosphatidylserine in the cytosol. anteisoheptadecanoyl-phosphatidylserine decarboxylase (EC 4.1.1.65), no gene assigned.
- CO2 + Diisotetradecanoylphosphatidylethanolamine → 2 H+ + Diisotetradecanoylphosphatidylserine in the cytosol. isotetradecanoyl-phosphatidylserine decarboxylase (EC 4.1.1.65), no gene assigned.
- CO2 + Diisopentadecanoylphosphatidylethanolamine → 2 H+ + Diisopentadecanoylphosphatidylserine in the cytosol. isopentadecanoyl-phosphatidylserine decarboxylase (EC 4.1.1.65), no gene assigned.
- CO2 + Dianteisopentadecanoylphosphatidylethanolamine → 2 H+ + Dianteisopentadecanoylphosphatidylserine in the cytosol. anteisopentadecanoyl-phosphatidylserine decarboxylase (EC 4.1.1.65), no gene assigned.
- CO2 + Diisohexadecanoylphosphatidylethanolamine → 2 H+ + Diisohexadecanoylphosphatidylserine in the cytosol. isohexadecanoyl-phosphatidylserine decarboxylase (EC 4.1.1.65), no gene assigned.
- ATP + 1,2-Diisoheptadecanoyl-sn-glycerol → ADP + 1,2-diisoheptadecanoyl-sn-glycerol 3-phosphate in the cytosol. isoheptadecanoyl-Diacylglycerol kinase (EC 2.7.1.107), no gene assigned.
- ATP + 1,2-Dianteisoheptadecanoyl-sn-glycerol → ADP + 1,2-dianteisoheptadecanoyl-sn-glycerol 3-phosphate in the cytosol. anteisoheptadecanoyl-Diacylglycerol kinase (EC 2.7.1.107), no gene assigned.
- ATP + 1,2-Diisotetradecanoyl-sn-glycerol → ADP + 1,2-diisotetradecanoyl-sn-glycerol 3-phosphate in the cytosol. isotetradecanoyl-Diacylglycerol kinase (EC 2.7.1.107), no gene assigned.
- ATP + 1,2-Diisopentadecanoyl-sn-glycerol → ADP + 1,2-diisopentadecanoyl-sn-glycerol 3-phosphate in the cytosol. isopentadecanoyl-Diacylglycerol kinase (EC 2.7.1.107), no gene assigned.
- ATP + 1,2-Dianteisopentadecanoyl-sn-glycerol → ADP + 1,2-dianteisopentadecanoyl-sn-glycerol 3-phosphate in the cytosol. anteisopentadecanoyl-Diacylglycerol kinase (EC 2.7.1.107), no gene assigned.
- ATP + 1,2-Diisohexadecanoyl-sn-glycerol → ADP + 1,2-diisohexadecanoyl-sn-glycerol 3-phosphate in the cytosol. isohexadecanoyl-Diacylglycerol kinase (EC 2.7.1.107), no gene assigned.
- 24 CDPglycerol + Diglucosyl-1,2 dipalmitoylglycerol → 24 CMP + Palmitoyllipoteichoic acid (n=24), linked, unsubstituted in the cytosol. palmitoyl-lipoteichoic acid synthesis (n=24), linked, unsubstituted (EC 2.7.8.12), no gene assigned.
- 24 UDP-glucose + Palmitoyllipoteichoic acid (n=24), linked, unsubstituted → 24 UDP + Palmitoyllipoteichoic acid (n=24), linked, glucose substituted in the cytosol. palmitoyl-lipoteichoic acid synthesis (n=24), linked, glucose substituted (EC 2.4.1.52), no gene assigned.
- 24 CDPglycerol + Diglucosyl-1,2 dimyristoylglycerol → 24 CMP + Myristoyllipoteichoic acid (n=24), linked, unsubstituted in the cytosol. myristoyl-lipoteichoic acid synthesis (n=24), linked, unsubstituted (EC 2.7.8.12), no gene assigned.
- 24 UDP-glucose + Myristoyllipoteichoic acid (n=24), linked, unsubstituted → 24 UDP + Myristoyllipoteichoic acid (n=24), linked, glucose substituted in the cytosol. myristoyl-lipoteichoic acid synthesis (n=24), linked, glucose substituted (EC 2.4.1.52), no gene assigned.
- 24 CDPglycerol + Diglucosyl-1,2 distearoylglycerol → 24 CMP + Stearoyllipoteichoic acid (n=24), linked, unsubstituted in the cytosol. stearoyl-lipoteichoic acid synthesis (n=24), linked, unsubstituted (EC 2.7.8.12), no gene assigned.
- 24 UDP-glucose + Stearoyllipoteichoic acid (n=24), linked, unsubstituted → 24 UDP + Stearoyllipoteichoic acid (n=24), linked, glucose substituted in the cytosol. stearoyl-lipoteichoic acid synthesis (n=24), linked, glucose substituted (EC 2.4.1.52), no gene assigned.
- 24 CDPglycerol + Diglucosyl-1,2 diisoheptadecanoylglycerol → 24 CMP + Isoheptadecanoyllipoteichoic acid (n=24), linked, unsubstituted in the cytosol. isoheptadecanoyl-lipoteichoic acid synthesis (n=24), linked, unsubstituted (EC 2.7.8.12), no gene assigned.
- 24 UDP-glucose + Isoheptadecanoyllipoteichoic acid (n=24), linked, unsubstituted → 24 UDP + Isoheptadecanoyllipoteichoic acid (n=24), linked, glucose substituted in the cytosol. isoheptadecanoyl-lipoteichoic acid synthesis (n=24), linked, glucose substituted (EC 2.4.1.52), no gene assigned.
- 24 CDPglycerol + Diglucosyl-1,2 dianteisoheptadecanoylglycerol → 24 CMP + Anteisoheptadecanoyllipoteichoic acid (n=24), linked, unsubstituted in the cytosol. anteisoheptadecanoyl-lipoteichoic acid synthesis (n=24), linked, unsubstituted (EC 2.7.8.12), no gene assigned.
- 24 UDP-glucose + Anteisoheptadecanoyllipoteichoic acid (n=24), linked, unsubstituted → 24 UDP + Anteisoheptadecanoyllipoteichoic acid (n=24), linked, glucose substituted in the cytosol. anteisoheptadecanoyl-lipoteichoic acid synthesis (n=24), linked, glucose substituted (EC 2.4.1.52), no gene assigned.
- 24 CDPglycerol + Diglucosyl-1,2 diisotetradecanoylglycerol → 24 CMP + Isotetradecanoyllipoteichoic acid (n=24), linked, unsubstituted in the cytosol. isotetradecanoyl-lipoteichoic acid synthesis (n=24), linked, unsubstituted (EC 2.7.8.12), no gene assigned.
- 24 UDP-glucose + Isotetradecanoyllipoteichoic acid (n=24), linked, unsubstituted → 24 UDP + Isotetradecanoyllipoteichoic acid (n=24), linked, glucose substituted in the cytosol. isotetradecanoyl-lipoteichoic acid synthesis (n=24), linked, glucose substituted (EC 2.4.1.52), no gene assigned.
- 24 CDPglycerol + Diglucosyl-1,2 diisopentadecanoylglycerol → 24 CMP + Isopentadecanoyllipoteichoic acid (n=24), linked, unsubstituted in the cytosol. isopentadecanoyl-lipoteichoic acid synthesis (n=24), linked, unsubstituted (EC 2.7.8.12), no gene assigned.
- 24 UDP-glucose + Isopentadecanoyllipoteichoic acid (n=24), linked, unsubstituted → 24 UDP + Isopentadecanoyllipoteichoic acid (n=24), linked, glucose substituted in the cytosol. isopentadecanoyl-lipoteichoic acid synthesis (n=24), linked, glucose substituted (EC 2.4.1.52), no gene assigned.
- 24 CDPglycerol + Diglucosyl-1,2 dianteisopentadecanoylglycerol → 24 CMP + Anteisopentadecanoyllipoteichoic acid (n=24), linked, unsubstituted in the cytosol. anteisopentadecanoyl-lipoteichoic acid synthesis (n=24), linked, unsubstituted (EC 2.7.8.12), no gene assigned.
- 24 UDP-glucose + Anteisopentadecanoyllipoteichoic acid (n=24), linked, unsubstituted → 24 UDP + Anteisopentadecanoyllipoteichoic acid (n=24), linked, glucose substituted in the cytosol. anteisopentadecanoyl-lipoteichoic acid synthesis (n=24), linked, glucose substituted (EC 2.4.1.52), no gene assigned.
- 24 CDPglycerol + Diglucosyl-1,2 diisohexadecanoylglycerol → 24 CMP + Isohexadecanoyllipoteichoic acid (n=24), linked, unsubstituted in the cytosol. isohexadecanoyl-lipoteichoic acid synthesis (n=24), linked, unsubstituted (EC 2.7.8.12), no gene assigned.
- 24 UDP-glucose + Isohexadecanoyllipoteichoic acid (n=24), linked, unsubstituted → 24 UDP + Isohexadecanoyllipoteichoic acid (n=24), linked, glucose substituted in the cytosol. isohexadecanoyl-lipoteichoic acid synthesis (n=24), linked, glucose substituted (EC 2.4.1.52), no gene assigned.
- ATP + CoA + H+ + fa1 → PPi + AMP + Iso-C14:0 CoA in the cytosol. fatty-acid--CoA ligase (Iso-C14:0) (EC 6.2.1.3), no gene assigned.
- ATP + CoA + H+ + fa4 → PPi + AMP + Anteiso-C15:0 CoA in the cytosol. fatty-acid--CoA ligase (anteiso-C15:0) (EC 6.2.1.3), no gene assigned.
- ATP + CoA + H+ + fa3 → PPi + AMP + Iso-C15:0 CoA in the cytosol. fatty-acid--CoA ligase (Iso-C15:0) (EC 6.2.1.3), no gene assigned.
- ATP + CoA + H+ + fa6 → PPi + AMP + Iso-C16:0 CoA in the cytosol. fatty-acid--CoA ligase (Iso-C16:0) (EC 6.2.1.3), no gene assigned.
- ATP + CoA + H+ + fa12 → PPi + AMP + Anteiso-C17:0 CoA in the cytosol. fatty-acid--CoA ligase (anteiso-C17:0) (EC 6.2.1.3), no gene assigned.
- ATP + CoA + H+ + fa11 → PPi + AMP + Iso-C17:0 CoA in the cytosol. fatty-acid--CoA ligase (Iso-C17:0) (EC 6.2.1.3), no gene assigned.
- 5-10-Methylenetetrahydrofolate + dUMP + FMNH2 ⇌ FMN + Tetrahydrofolate + dTMP in the cytosol. TMDSf (EC 2.1.1.45), no gene assigned.
- NAD + Tetrahydrofolate → NADH + 3 H+ + Folate in the cytosol. 5,6,7,8-Tetrahydrofolate:NAD+ oxidoreductase (EC 1.5.1.3), no gene assigned.
- NADP + Tetrahydrofolate → NADPH + 3 H+ + Folate in the cytosol. 5,6,7,8-Tetrahydrofolate:NADP+ oxidoreductase (EC 1.5.1.3), no gene assigned.
- S-Adenosyl-L-methionine + tRNA guanine → S-Adenosyl-homocysteine + H+ + tRNA containing N1-methylguanine in the cytosol. S-Adenosyl-L-methionine:tRNA (guanine-N1-)-methyltransferase (EC 2.1.1.31), no gene assigned.
- NAD + 4-(Phosphonooxy)-threonine ⇌ NADH + CO2 + 3-Amino-2-oxopropyl phosphate in the cytosol. 4-(phosphonooxy)threonine:NAD oxidoreductase (EC 1.1.1.262), no gene assigned.
- Fe2+ + Protoporphyrin ⇌ Heme + 2 H+ in the cytosol. ferrochelatase, no gene assigned.
- PPi + AICAR ⇌ PRPP + C04051 in the cytosol. adenine phosphoribosyltransferase (EC 2.4.2.7), no gene assigned.
- H2O + Crotonyl-CoA ⇌ 3-Hydroxybutyryl-CoA in the cytosol. 3-Hydroxybutyryl-CoA-hydratase, no gene assigned.
- NAD + 3-Hydroxybutyryl-CoA ⇌ NADH + H+ + Acetoacetyl-CoA in the cytosol. 3-Hydroxybutyryl-CoA-reductase, no gene assigned.
- NADP + H+ + ferrodoxin (reduced form 4:2) ⇌ NADPH + ferrodoxin (oxidized form 4:2) in the cytosol. ferredoxin-NADP reductase (EC 1.18.1.2), no gene assigned.
- L-Proline + Ubiquinone-8 → H+ + 1-Pyrroline-5-carboxylate + Ubiquinol-8 in the cytosol. proline oxidase (EC 1.5.1.2), no gene assigned.
- 4-Aminobutanal + 1,3-Propanediamine + FADH2 → H2O + FAD + Spermidine in the cytosol. Spermidine dehydrogenase, no gene assigned.
- Acetyl-CoA + Spermidine → CoA + H+ + N8-Acetylspermidine in the cytosol. Spermidine acetyltransferase (N8) (EC 2.3.1.57), no gene assigned.
- 2 Undecaprenyl-diphospho-N-acetylmuramoyl--N-acetylglucosamine-L-ala-D-glu-meso-2-6-diaminopimeloyl-D-ala-D-ala → 2 H+ + 2 Bactoprenyl diphosphate + two linked disacharide pentapeptide murein units (uncrosslinked, middle of chain) in the cytosol. Peptidoglycan subunit synthesis, no gene assigned.
- ATP + tRNA uridine + C15812 ⇌ PPi + AMP + C15811 + tRNA containing s2U in the cytosol. [enzyme]-S-sulfanylcysteine:tRNA-uridine sulfurtransferase(ATP-hydrolysing) (EC 2.8.1.4), no gene assigned.
- H2O + N-Acetyl-D-glucosamine1-phosphate → Phosphate + H+ + N-Acetyl-D-glucosamine in the cytosol. N-acetyl-D-glucosamine 1-phosphatase (periplasm) (EC 3.1.3.10), no gene assigned.
- ATP + N-Acetyl-D-glucosamine ⇌ ADP + N-Acetyl-D-glucosamine1-phosphate in the cytosol. ATP:N-acetyl-D-glucosamine 1-phosphotransferase (EC 2.7.1.162), no gene assigned.